Pathway: vindesine pharmacodynamics pathway
Species: Mus musculus
Database: Rat Genome Database Pathway Ontology annotations
Description: The pathway of vindesine-target interaction and of the biochemical or physiological responses to drug. The drug interacts with tubulin and disrupts microtubules function, particularly those at the mitotic spindle. Genetic variations can cause differences in the response of the organism to the drug.
Identifier: PW:0001682
Parent terms: is a vindesine drug pathway
Evidence codes: ISO sequence orthology

Genes annotated directly: ISO from SMPDB (10):
Abcb1a, Abcc1, Abcc10, Abcc2, Abcc3, Cdkn1a, Ralbp1, Trp53, Tuba1b, Tubb1
